MapMan bin: Protein homeostasis > ubiquitin-proteasome system > 26S proteasome > 19S regulatory particle > lid subcomplex > regulatory component RPN11
Species: Spirodela polyrhiza
Database: MapMan bin assignment (MapMan store resource 545)
Identifier: 19.2.5.2.2.7
Parent bin: Protein homeostasis > ubiquitin-proteasome system > 26S proteasome > 19S regulatory particle > lid subcomplex

Genes assigned to this bin (1):
- spipo23g0010700
